A KEGG organism pathway
Organism: Kitasatospora sp. MMS16-BH015 (Prokaryotes > Bacteria > Actinomycetota > Kitasatospora)
Derived from the reference map by orthology, which does not show that the pathway is active here.
Only part of this genome's gene assignments is listed here.

Genes
- CFP65_5133: ribonuclease III [K03685; EC 3.1.26.3]
- CFP65_2507: oligoribonuclease [K13288; EC 3.1.-.-]

The pathway described above: Ribosome biogenesis in eukaryotes - Kitasatospora sp. MMS16-BH015
KEGG pathway kit03008
Class: Genetic Information Processing > Translation
